AGORA2 Rothia aeria F0474: Exchange/demand reaction
Organism: Rothia aeria F0474
139 reactions and 105 genes.

- ATP + H2O => ADP + H+ + phosphate in the cytosol. Demand for ATP, Cytosolic, no gene assigned.
- => DNA replication in the cytosol. DNA replication, encoded by g.24422.CDS.139 and (g.24422.CDS.546 or g.24422.CDS.22) and g.24422.CDS.541 and g.24422.CDS.1996 and g.24422.CDS.1802 and g.24422.CDS.1945 and unknown gene and g.24422.CDS.357 and g.24422.CDS.368 and g.24422.CDS.965 and g.24422.CDS.43 and unknown gene and g.24422.CDS.52 and g.24422.CDS.568 and unknown gene and g.24422.CDS.1689 and unknown gene and g.24422.CDS.261 and g.24422.CDS.665 and (g.24422.CDS.98 or g.24422.CDS.1275 or g.24422.CDS.503) and g.24422.CDS.379 and g.24422.CDS.936 and g.24422.CDS.1229.
- => Protein biosynthesis in the cytosol. Protein biosynthesis, encoded by g.24422.CDS.169 and g.24422.CDS.1653 and g.24422.CDS.975 and unknown gene and g.24422.CDS.1005 and g.24422.CDS.789 and g.24422.CDS.1603 and g.24422.CDS.1638 and g.24422.CDS.1330 and g.24422.CDS.1486 and g.24422.CDS.1068 and g.24422.CDS.753 and g.24422.CDS.216 and g.24422.CDS.1269 and g.24422.CDS.2068 and g.24422.CDS.1650 and g.24422.CDS.1481 and g.24422.CDS.1657 and g.24422.CDS.435 and g.24422.CDS.1986 and g.24422.CDS.907 and g.24422.CDS.731 and g.24422.CDS.1401 and g.24422.CDS.201 and g.24422.CDS.1538 and g.24422.CDS.1833 and g.24422.CDS.2112 and g.24422.CDS.998 and g.24422.CDS.97 and g.24422.CDS.779 and g.24422.CDS.292 and unknown gene and g.24422.CDS.297 and g.24422.CDS.1872 and g.24422.CDS.977 and g.24422.CDS.224 and g.24422.CDS.391 and g.24422.CDS.492 and g.24422.CDS.428 and g.24422.CDS.118 and g.24422.CDS.473 and g.24422.CDS.1039 and unknown gene and g.24422.CDS.1053 and g.24422.CDS.1078 and g.24422.CDS.1238 and g.24422.CDS.153 and g.24422.CDS.1799 and g.24422.CDS.499 and g.24422.CDS.116 and g.24422.CDS.1381 and g.24422.CDS.1157 and unknown gene and g.24422.CDS.1305 and g.24422.CDS.1499 and g.24422.CDS.788 and g.24422.CDS.29 and g.24422.CDS.1317 and g.24422.CDS.736 and g.24422.CDS.1516 and g.24422.CDS.254 and g.24422.CDS.2052 and g.24422.CDS.755 and g.24422.CDS.2084 and g.24422.CDS.888 and g.24422.CDS.1233 and g.24422.CDS.16 and unknown gene and g.24422.CDS.332 and g.24422.CDS.1119 and g.24422.CDS.1993 and g.24422.CDS.446 and g.24422.CDS.1692 and g.24422.CDS.451 and g.24422.CDS.1008 and g.24422.CDS.1727 and g.24422.CDS.593.
- => RNA transcription in the cytosol. RNA transcription, encoded by g.24422.CDS.594 and g.24422.CDS.126 and unknown gene and g.24422.CDS.1055 and g.24422.CDS.2088 and g.24422.CDS.2061 and g.24422.CDS.902 and g.24422.CDS.974 and g.24422.CDS.542 and unknown gene and g.24422.CDS.629 and g.24422.CDS.2074 and g.24422.CDS.655.
Boundary reactions, cytosol, leaves the system: 2-(Hydroxymethyl)phenol; 4-Hydroxy-benzyl alcohol; 5-Methylthio-D-ribose; Hydroquinone; Sodium; L-homocysteine; KDO(2)-lipid IV(A) with laurate; teichuronic acid (GlcA + GalNac, 45 repeating unit); [ThiS protein].
Boundary reactions, cytosol, both ways: 4,5-dihydroxy-2,3-pentanedione; Produced biomass; Peptidoglycan polymer (n-1 subunits); Thiocarboxy-[ThiS protein].
Boundary reactions, extracellular space, both ways: meso-2,6-Diaminoheptanedioate; 4-Aminobenzoate; 4-Amino-5-hydroxymethyl-2-methylpyrimidine; 4-hydroxybenzoate; 7-Aminoclonazepam; L-cysteate(1-); Acetate; N-acetyl-D-glucosamine; 2-Oxoglutarate; D-alanine; L-alanine; L-alanyl-L-aspartate; L-alanyl-L-glutamine; L-alanyl-L-glutamate; L-alanylglycine; L-alanyl-L-histidine; L-alanyl-L-leucine; L-alanyl-L-threonine; 7-Amino Nitrozepam; Arbutin; L-arginine; Arsenobetaine; L-asparagine; Biotin; butanesulfonate; calcium(2+); Cadmium; L-cysteinylglycine; Chloramphenicol; Chloride; Carbon dioxide; Co2+; Cu2+; Clonazepam; Dextrin; ethanesulfonate; Fe3+; D-Fructose; galactitol; D-Glucosamine; glycolaldehyde; D-glucose; L-glutamate; Glycine; Glycyl-L-asparagine; Glycyl-L-aspartate; glycine betaine; Glycerol; Glycerol 3-phosphate; Gly-Cys; Glycyl-L-glutamine; Glycyl-L-glutamate; Glycylleucine; Glycyl-L-methionine; Glycylphenylalanine; Glycylproline; Glycyl-L-tyrosine; proton; Water; hexanesulfonate; Hg2+; L-histidine; Hypoxanthine; myo-inositol; Isethionic acid; potassium; L-lactate; L-lysine; L-malate; Maltose; D-Mannose; D-Methionine; L-methionine; L-methionyl-L-alanine; L-Methionine Sulfoxide; magnesium; Mn2+; D-Mannitol; 3-(n-Morpholino)Propanesulfonic Acid; Menaquinone 8; methanesulfonate; Nitrous oxide; Sodium; Nicotinate; Nitrosochloramphenicol; Ammonium; Nitric oxide; Nitrite; Nitrate; Nitrazepam, Benzalin, Neozepam; O2; octadecanoate (n-C18:0); Ornithine; oxalate(2-); Lead; L-phenylalanine; Protoheme; hydrogenphosphate; (R)-Pantothenate; Diphosphate; L-proline; D-Psicose; Pyridoxamine; Pyridoxal; Pyridoxine; Riboflavin; Salicin; D-glucitol; D-serine; L-serine; sulfate; Spermidine; Succinate; Sucrose; sulfoacetate; Taurine; Thiamin; Trehalose; L-tryptophan; D-Turanose; L-tyrosine; Zinc.